One subsystem of Vibrio_splendidus_S52_bc47__testmultiplegenomes_RAST_fbamodel_SEED_model (TheMEMOLab/SalmonMicrobialGenomeAtlas_SMGA), a genome-scale metabolic model of Vibrio splendidus: 25 reactions and 23 genes.
The model file names no subsystems; reactions are grouped by the subsystem or pathway that their identifiers have in BiGG, VMH, KEGG or MetaCyc, so a group may be only a fragment of its pathway.

reaction | equation | compartment | EC | gene rule | PMID
Uroporphyrinogen I carboxy-lyase | 4 H+ + UroporphyrinogenI -> 4 CO2 + CoproporphyrinogenI | cytosol_0 | 4.1.1.37 | Vibrio_splendidus_S52_bc47__testmultiplegenomes.RAST.CDS.1216 | -
ATP:cob(I)yrinic acid-a,c-diamide Cobeta-adenosyltransferase | ATP + H+ + Cob(I)yrinate diamide -> Triphosphate + Adenosyl cobyrinate diamide | cytosol_0 | 2.5.1.17 | Vibrio_splendidus_S52_bc47__testmultiplegenomes.RAST.CDS.3888 or (Vibrio_splendidus_S52_bc47__testmultiplegenomes.RAST.CDS.2045 or Vibrio_splendidus_S52_bc47__testmultiplegenomes.RAST.CDS.4330) | -
adenosylcobyric acid synthase (glutamine-hydrolysing) | 4 H2O + 4 ATP + 4 L-Glutamine + Adenosyl cobyrinate diamide -> 4 ADP + 4 Phosphate + 4 L-Glutamate + 4 H+ + Adenosylcobyric acid | cytosol_0 | 6.3.5.10 | Vibrio_splendidus_S52_bc47__testmultiplegenomes.RAST.CDS.3496 | -
adenosylcobyric acid:(R)-1-aminopropan-2-yl phosphate ligase | ATP + (R)-1-Aminopropan-2-yl phosphate + Adenosylcobyric acid -> ADP + Phosphate + H+ + Adenosyl cobinamide phosphate | cytosol_0 | 6.3.1.10 | Vibrio_splendidus_S52_bc47__testmultiplegenomes.RAST.CDS.562 | -
Adenosyl cobinamide phosphate guanyltransferase | GTP + Adenosyl cobinamide phosphate -> PPi + H+ + Adenosylcobinamide-GDP | cytosol_0 | 2.7.7.62 | Vibrio_splendidus_S52_bc47__testmultiplegenomes.RAST.CDS.2791 | -
Adenosylcobalamin 5'-phosphate synthase | alpha-Ribazole + Adenosylcobinamide-GDP <-> H+ + GMP + Calomide | cytosol_0 | 2.7.8.26 | Vibrio_splendidus_S52_bc47__testmultiplegenomes.RAST.CDS.2792 | -
adenosylcobyric acid:(R)-1-aminopropan-2-ol ligase (ADP-forming) | ATP + 1-Aminopropan-2-ol + Adenosylcobyric acid -> ADP + Phosphate + H+ + Adenosyl cobinamide | cytosol_0 | 6.3.1.10 | Vibrio_splendidus_S52_bc47__testmultiplegenomes.RAST.CDS.562 | -
Adenosyl cobinamide kinase | ATP + Adenosyl cobinamide -> ADP + H+ + Adenosyl cobinamide phosphate | cytosol_0 | 2.7.1.156 | Vibrio_splendidus_S52_bc47__testmultiplegenomes.RAST.CDS.2791 or Vibrio_splendidus_S52_bc47__testmultiplegenomes.RAST.CDS.6 | -
rxn04413 | GTP + Adenosyl cobinamide -> GDP + H+ + Adenosyl cobinamide phosphate | cytosol_0 | 2.7.1.156 | Vibrio_splendidus_S52_bc47__testmultiplegenomes.RAST.CDS.2791 or Vibrio_splendidus_S52_bc47__testmultiplegenomes.RAST.CDS.6 | -
5 aminolevulinate hydro lyase adding 5 aminolevulinate and cyclizing porphobilinogen forming | 2 5-Aminolevulinate -> 2 H2O + H+ + Porphobilinogen | cytosol_0 | 4.2.1.24 | Vibrio_splendidus_S52_bc47__testmultiplegenomes.RAST.CDS.980 | -
porphobilinogen 4 2 carboxyethyl 3 carboxymethylpyrrol 2 ylmethyltransferase hydrolysing | H2O + 4 Porphobilinogen -> 4 NH3 + Hydroxymethylbilane | cytosol_0 | 2.5.1.61, 4.3.1.8 | Vibrio_splendidus_S52_bc47__testmultiplegenomes.RAST.CDS.1146 | -
Hydroxymethylbilane hydro-lyase(cyclizing) | Hydroxymethylbilane <-> H2O + UroporphyrinogenIII | cytosol_0 | 4.2.1.75 | Vibrio_splendidus_S52_bc47__testmultiplegenomes.RAST.CDS.1145 | -
Uroporphyrinogen-III carboxy-lyase | 4 H+ + UroporphyrinogenIII -> 4 CO2 + CoproporphyrinogenIII | cytosol_0 | 4.1.1.37 | Vibrio_splendidus_S52_bc47__testmultiplegenomes.RAST.CDS.1216 | -
coproporphyrinogen III S adenosyl L methionine oxidoreductasedecarboxylating | 2 S-Adenosyl-L-methionine + CoproporphyrinogenIII -> 2 CO2 + 2 L-Methionine + ProtoporphyrinogenIX + 2 5'-Deoxyadenosine | cytosol_0 | 1.3.98.3, 1.3.99.22 | Vibrio_splendidus_S52_bc47__testmultiplegenomes.RAST.CDS.970 | -
Coproporphyrinogen:oxygen oxidoreductase(decarboxylating) | O2 + 2 H+ + CoproporphyrinogenIII -> 2 H2O + 2 CO2 + ProtoporphyrinogenIX | cytosol_0 | 1.3.3.3 | Vibrio_splendidus_S52_bc47__testmultiplegenomes.RAST.CDS.1105 | -
S-Adenosyl-L-methionine:uroporphyrin-III C-methyltransferase | NAD + Precorrin 2 <-> NADH + 2 H+ + Sirohydrochlorin | cytosol_0 | 1.3.1.76 | Vibrio_splendidus_S52_bc47__testmultiplegenomes.RAST.CDS.2480 | -
S-Adenosyl-L-methionine:uroporphyrin-III C-methyltransferase | 2 H+ + Siroheme <-> Sirohydrochlorin + Fe2+ | cytosol_0 | 4.99.1.4 | Vibrio_splendidus_S52_bc47__testmultiplegenomes.RAST.CDS.2480 | -
protoheme ferro lyase protoporphyrin forming | Protoporphyrin + Fe2+ <-> Heme + 2 H+ | cytosol_0 | 4.99.1.1 | Vibrio_splendidus_S52_bc47__testmultiplegenomes.RAST.CDS.1879 | -
protoheme IX farnesyltransferase | H2O + Heme + Farnesyldiphosphate -> PPi + H+ + hemeO | cytosol_0 | 2.5.1.- | Vibrio_splendidus_S52_bc47__testmultiplegenomes.RAST.CDS.4722 or Vibrio_splendidus_S52_bc47__testmultiplegenomes.RAST.CDS.40 | -
(S)-4-Amino-5-oxopentanoate 4,5-aminomutase | 5-Aminolevulinate <-> L-Glutamate1-semialdehyde | cytosol_0 | 5.4.3.8 | Vibrio_splendidus_S52_bc47__testmultiplegenomes.RAST.CDS.1621 | -
hydrogenobyrinic-acid-a,c-diamide:cobalt cobalt-ligase (ADP-forming) | H2O + ATP + Co2+ + Hydrogenobyrinate diamide -> ADP + Phosphate + 2 H+ + Cob(II)yrinate diamide | cytosol_0 | 6.6.1.2 | Vibrio_splendidus_S52_bc47__testmultiplegenomes.RAST.CDS.3924 or Vibrio_splendidus_S52_bc47__testmultiplegenomes.RAST.CDS.3923 | -
ATP:cobinamide Cobeta-adenosyltransferase | ATP + H+ + Cobinamide -> Triphosphate + Adenosyl cobinamide | cytosol_0 | 2.5.1.17 | Vibrio_splendidus_S52_bc47__testmultiplegenomes.RAST.CDS.3888 or (Vibrio_splendidus_S52_bc47__testmultiplegenomes.RAST.CDS.2045 or Vibrio_splendidus_S52_bc47__testmultiplegenomes.RAST.CDS.4330) | -
ATP:cob(I)alamin Co-beta-adenosyltransferase | ATP + Cbl -> Calomide + Triphosphate | cytosol_0 | 2.5.1.17 | Vibrio_splendidus_S52_bc47__testmultiplegenomes.RAST.CDS.3888 or (Vibrio_splendidus_S52_bc47__testmultiplegenomes.RAST.CDS.2045 or Vibrio_splendidus_S52_bc47__testmultiplegenomes.RAST.CDS.4330) | -
Nicotinate nucleotide dimethylbenzimidazole phospho D ribosyltransferase | Nicotinate ribonucleotide + Dimethylbenzimidazole <-> H+ + Niacin + alpha-Ribazole 5'-phosphate | cytosol_0 | 2.4.2.21 | Vibrio_splendidus_S52_bc47__testmultiplegenomes.RAST.CDS.2793 | -
alpha-ribazole 5-phosphate phosphatase | H2O + alpha-Ribazole 5'-phosphate -> Phosphate + alpha-Ribazole | cytosol_0 | 3.1.3.73 | Vibrio_splendidus_S52_bc47__testmultiplegenomes.RAST.CDS.2790 | -

Subsystem: Porphyrin and chlorophyll metabolism